MapMan bin: Protein homeostasis > protein quality control > ribosome-associated chaperone activities > NAC chaperone heterodimer
Species: Aquilegia oxysepala
Database: MapMan bin assignment (PLAZA 5.0)
Identifier: 19.1.2.1
Parent bin: Protein homeostasis > protein quality control > ribosome-associated chaperone activities
Child terms with annotated genes: Protein homeostasis > protein quality control > ribosome-associated chaperone activities > NAC chaperone heterodimer > subunit alpha (4); Protein homeostasis > protein quality control > ribosome-associated chaperone activities > NAC chaperone heterodimer > subunit beta (3)

Protein homeostasis > protein quality control > ribosome-associated chaperone activities > NAC chaperone heterodimer > subunit alpha (4):
Aqoxy4G00511, Aqoxy1G00090, Aqoxy5G04354, Aqoxy2G00028

Protein homeostasis > protein quality control > ribosome-associated chaperone activities > NAC chaperone heterodimer > subunit beta (3):
Aqoxy3G04207 Aqoxy2G01194 Aqoxy2G01723
